Pathway: Glycosphingolipid biosynthesis - lacto and neolacto series - Dipodomys spectabilis (banner-tailed kangaroo rat)
KEGG pathway dsp00601
Organism: Dipodomys spectabilis (banner-tailed kangaroo rat) (Eukaryotes > Animals > Mammals > Rodents)
Projected from a reference pathway through KEGG orthologs, so not all of it need apply to this organism.
Class: Metabolism > Glycan biosynthesis and metabolism

## Glycosphingolipid biosynthesis, lacto-series, LacCer => Lc4Cer (module M00070, complete in this genome)
Step 1: Lactosylceramide => Lc3Cer. UDP-N-acetyl-D-glucosamine + Lactosylceramide <=> UDP + Lc3Cer (R05971, EC 2.4.1.206). Catalysed by beta-1,3-N-acetylglucosaminyltransferase 5: B3gnt5 (122125084).
Step 2: Lc3Cer => Lc4Cer. UDP-D-galactose + Lc3Cer <=> UDP + Lc4Cer (R06006, EC 2.4.1.86). Catalysed by beta-1,3-galactosyltransferase 5: B3galt5 (122114302); beta-1,3-galactosyltransferase 1: B3galt1 (122120132); beta-1,3-galactosyltransferase 2: B3galt2 (122126713).

## Further reactions
  Lc3Cer => Paragloboside. UDP-D-galactose + Lc3Cer <=> UDP + Paragloboside (R05977, EC 2.4.1.275, 2.4.1.-). Catalysed by beta-1,4-galactosyltransferase 1: B4galt1 (122121438); beta-1,4-galactosyltransferase 2: B4galt2 (122106950); beta-1,4-galactosyltransferase 3: B4galt3 (122109188); beta-1,4-galactosyltransferase 4: B4galt4 (122097753).
  Lc4Cer => 3'-isoLM1. CMP-N-acetylneuraminate + Lc4Cer <=> CMP + 3'-isoLM1 (R06153, EC 2.4.3.6). Catalysed by N-acetyllactosaminide alpha-2,3-sialyltransferase (sialyltransferase 6): St3gal3 (122109455); beta-galactoside alpha-2,3-sialyltransferase (sialyltransferase 4C): St3gal4 (122104205).
  Lc4Cer => IV2Fuc-Lc4Cer. GDP-L-fucose + Lc4Cer <=> GDP + IV2Fuc-Lc4Cer (R06156, EC 2.4.1.69). Catalysed by galactoside 2-L-fucosyltransferase 1/2: 122125587, Fut1 (122125760), 122125806, 122125807, 122125827, 122125850.
  IV2Fuc-Lc4Cer => Type IA glycolipid. UDP-N-acetyl-D-galactosamine + IV2Fuc-Lc4Cer <=> UDP + Type IA glycolipid (R06167, EC 2.4.1.40). Catalysed by histo-blood group ABO system transferase: 122108875, 122108883, 122108982, 122109075, 122109078.
  IV2Fuc-Lc4Cer => Type IB glycolipid. UDP-D-galactose + IV2Fuc-Lc4Cer <=> UDP + Type IB glycolipid (R06168, EC 2.4.1.37). Catalysed by histo-blood group ABO system transferase: 122108875, 122108883, 122108982, 122109075, 122109078.
  Lc4Cer => (Gal)3 (Glc)1 (GlcNAc)1 (Cer)1. UDP-D-galactose + Lc4Cer <=> UDP + G00038 (R06169, EC 2.4.1.87). Catalysed by N-acetyllactosaminide 3-alpha-galactosyltransferase: Ggta1 (122107087).
  (Gal)3 (Glc)1 (GlcNAc)1 (Cer)1 => Type IB glycolipid. GDP-L-fucose + G00038 <=> GDP + Type IB glycolipid (R06170, EC 2.4.1.69). Catalysed by galactoside 2-L-fucosyltransferase 1/2: 122125587, Fut1, 122125806, 122125807, 122125827, 122125850.
  Paragloboside => nLc5Cer. UDP-N-acetyl-D-glucosamine + Paragloboside <=> UDP + nLc5Cer (R05975, EC 2.4.1.149). Catalysed by N-acetyllactosaminide beta-1,3-N-acetylglucosaminyltransferase: B3gnt2 (122117461); beta-1,3-N-acetylglucosaminyltransferase 3: B3gnt3 (122100853); beta-1,3-N-acetylglucosaminyltransferase 4: B3gnt4 (122098497).
  nLc5Cer => nLc6Cer. UDP-D-galactose + nLc5Cer <=> UDP + nLc6Cer (R06033, EC 2.4.1.-). Catalysed by beta-1,4-galactosyltransferase 1: B4galt1; beta-1,4-galactosyltransferase 3: B4galt3; beta-1,4-galactosyltransferase 4: B4galt4.
  nLc6Cer => nLc7Cer. UDP-N-acetyl-D-glucosamine + nLc6Cer <=> UDP + nLc7Cer (R05974, EC 2.4.1.149). Catalysed by N-acetyllactosaminide beta-1,3-N-acetylglucosaminyltransferase: B3gnt2; beta-1,3-N-acetylglucosaminyltransferase 3: B3gnt3.
  nLc6Cer => VI2Fuc-nLc6. GDP-L-fucose + nLc6Cer <=> GDP + VI2Fuc-nLc6 (R06035, EC 2.4.1.69). Catalysed by galactoside 2-L-fucosyltransferase 1/2: 122125587, Fut1, 122125806, 122125807, 122125827, 122125850.
  VI2Fuc-nLc6 => (Gal)3 (Glc)1 (GlcNAc)2 (LFuc)2 (Cer)1. GDP-L-fucose + VI2Fuc-nLc6 <=> GDP + G00081 (R06076, EC 2.4.1.152, 2.4.1.65). Catalysed by 4-galactosyl-N-acetylglucosaminide 3-alpha-L-fucosyltransferase: Fut9 (122107752); galactoside alpha-1,3-fucosyltransferase 4: Fut4 (122101173); galactoside alpha-1,3-fucosyltransferase 5: 122122711, 122122712, 122122713, 122122847.
  (Gal)3 (Glc)1 (GlcNAc)2 (LFuc)2 (Cer)1 => Trifucosyl Lewis y. GDP-L-fucose + G00081 <=> GDP + Trifucosyl Lewis y (R06227, EC 2.4.1.152, 2.4.1.65, 2.4.1.-). Catalysed by 4-galactosyl-N-acetylglucosaminide 3-alpha-L-fucosyltransferase: Fut9; galactoside alpha-1,3-fucosyltransferase 4: Fut4; galactoside alpha-1,3-fucosyltransferase 5: 122122711, 122122712, 122122713, 122122847.
  VI2Fuc-nLc6 => (Gal)4 (Glc)1 (GlcNAc)2 (LFuc)1 (Cer)1. UDP-D-galactose + VI2Fuc-nLc6 <=> UDP + G00083 (R06190, EC 2.4.1.37). Catalysed by histo-blood group ABO system transferase: 122108875, 122108883, 122108982, 122109075, 122109078.
  VI2Fuc-nLc6 => (Gal)3 (GalNAc)1 (Glc)1 (GlcNAc)2 (LFuc)1 (Cer)1. UDP-N-acetyl-D-galactosamine + VI2Fuc-nLc6 <=> UDP + G00072 (R06193, EC 2.4.1.40). Catalysed by histo-blood group ABO system transferase: 122108875, 122108883, 122108982, 122109075, 122109078.
  nLc6Cer => VI3NeuAc-nLc6Cer. CMP-N-acetylneuraminate + nLc6Cer <=> CMP + VI3NeuAc-nLc6Cer (R06037, EC 2.4.3.6). Catalysed by N-acetyllactosaminide alpha-2,3-sialyltransferase (sialyltransferase 10): 122099729, St3gal6 (122105560), 122106814.
  nLc6Cer => V3Fuc-nLc6Cer. GDP-L-fucose + nLc6Cer <=> GDP + V3Fuc-nLc6Cer (R06038, EC 2.4.1.152, 2.4.1.65, 2.4.1.-). Catalysed by 4-galactosyl-N-acetylglucosaminide 3-alpha-L-fucosyltransferase: Fut9; galactoside alpha-1,3-fucosyltransferase 4: Fut4; galactoside alpha-1,3-fucosyltransferase 5: 122122711, 122122712, 122122713, 122122847.
  V3Fuc-nLc6Cer => V3Fuc,III3Fuc-nLc6Cer. GDP-L-fucose + V3Fuc-nLc6Cer <=> GDP + V3Fuc,III3Fuc-nLc6Cer (R06221, EC 2.4.1.152, 2.4.1.65, 2.4.1.-). Catalysed by 4-galactosyl-N-acetylglucosaminide 3-alpha-L-fucosyltransferase: Fut9; galactoside alpha-1,3-fucosyltransferase 4: Fut4; galactoside alpha-1,3-fucosyltransferase 5: 122122711, 122122712, 122122713, 122122847.
  nLc6Cer => (Gal)3 (Glc)1 (GlcNAc)3 (Cer)1. UDP-N-acetyl-D-glucosamine + nLc6Cer <=> UDP + G00077 (R06189, EC 2.4.1.150). Catalysed by N-acetyllactosaminide beta-1,6-N-acetylglucosaminyltransferase: 122106996.
  nLc6Cer => III3Fuc-nLc6Cer. GDP-L-fucose + nLc6Cer <=> GDP + III3Fuc-nLc6Cer (R06230, EC 2.4.1.152, 2.4.1.65, 2.4.1.-). Catalysed by 4-galactosyl-N-acetylglucosaminide 3-alpha-L-fucosyltransferase: Fut9; galactoside alpha-1,3-fucosyltransferase 4: Fut4; galactoside alpha-1,3-fucosyltransferase 5: 122122711, 122122712, 122122713, 122122847.
  Paragloboside => IV3Gala-nLc4-Cer. UDP-D-galactose + Paragloboside <=> UDP + IV3Gala-nLc4-Cer (R05978, EC 2.4.1.87). Catalysed by N-acetyllactosaminide 3-alpha-galactosyltransferase: Ggta1.
  IV3Gala-nLc4-Cer => Type II B antigen. GDP-L-fucose + IV3Gala-nLc4-Cer <=> GDP + Type II B antigen (R06027, EC 2.4.1.-). Catalysed by galactoside 2-L-fucosyltransferase 1/2: 122125587, Fut1, 122125806, 122125807, 122125827, 122125850.
  Paragloboside => IV2Fuc-nLc4Cer. GDP-L-fucose + Paragloboside <=> GDP + IV2Fuc-nLc4Cer (R06024, EC 2.4.1.69). Catalysed by galactoside 2-L-fucosyltransferase 1/2: 122125587, Fut1, 122125806, 122125807, 122125827, 122125850.
  IV2Fuc-nLc4Cer => Type II B antigen. UDP-D-galactose + IV2Fuc-nLc4Cer <=> UDP + Type II B antigen (R06029, EC 2.4.1.37). Catalysed by histo-blood group ABO system transferase: 122108875, 122108883, 122108982, 122109075, 122109078.
  IV2Fuc-nLc4Cer => III3,IV2Fuc-nLc4Cer. GDP-L-fucose + IV2Fuc-nLc4Cer <=> GDP + III3,IV2Fuc-nLc4Cer (R06095, EC 2.4.1.152, 2.4.1.65, 2.4.1.-). Catalysed by 4-galactosyl-N-acetylglucosaminide 3-alpha-L-fucosyltransferase: Fut9; galactoside alpha-1,3-fucosyltransferase 4: Fut4; galactoside alpha-1,3-fucosyltransferase 5: 122122711, 122122712, 122122713, 122122847.
  IV2Fuc-nLc4Cer => Type II A antigen. UDP-N-acetyl-D-galactosamine + IV2Fuc-nLc4Cer <=> UDP + Type II A antigen (R06187, EC 2.4.1.40). Catalysed by histo-blood group ABO system transferase: 122108875, 122108883, 122108982, 122109075, 122109078.
  Paragloboside => III3Fuc-nLc4Cer. GDP-L-fucose + Paragloboside <=> GDP + III3Fuc-nLc4Cer (R06025, EC 2.4.1.152, 2.4.1.65, 2.4.1.-). Catalysed by 4-galactosyl-N-acetylglucosaminide 3-alpha-L-fucosyltransferase: Fut9; galactoside alpha-1,3-fucosyltransferase 4: Fut4; galactoside alpha-1,3-fucosyltransferase 5: 122122711, 122122712, 122122713, 122122847.
  Paragloboside => Sialyl-3-paragloboside. CMP-N-acetylneuraminate + Paragloboside <=> CMP + Sialyl-3-paragloboside (R06026, EC 2.4.3.6). Catalysed by N-acetyllactosaminide alpha-2,3-sialyltransferase (sialyltransferase 10): 122099729, St3gal6, 122106814.
  Sialyl-3-paragloboside => 3',8'-LD1. CMP-N-acetylneuraminate + Sialyl-3-paragloboside <=> CMP + 3',8'-LD1 (R06032, EC 2.4.3.8). Catalysed by alpha-N-acetylneuraminate alpha-2,8-sialyltransferase (sialyltransferase 8A): 122102811.
  Sialyl-3-paragloboside => IV3NeuAc,III3Fuc-nLc4Cer. GDP-L-fucose + Sialyl-3-paragloboside <=> GDP + IV3NeuAc,III3Fuc-nLc4Cer (R06075, EC 2.4.1.65, 2.4.1.-). Catalysed by galactoside alpha-1,3-fucosyltransferase 4: Fut4; galactoside alpha-1,3-fucosyltransferase 5: 122122711, 122122712, 122122713, 122122847; galactoside alpha-1,3-fucosyltransferase 7: Fut7 (122099707).
  Sialyl-3-paragloboside => IV4GalNAcb-SPG ganglioside. Sialyl-3-paragloboside + UDP-N-acetyl-D-galactosamine <=> IV4GalNAcb-SPG ganglioside + UDP (R13169, EC 2.4.1.165). Catalysed by beta-1,4-N-acetylgalactosaminyltransferase 2: B4galnt2 (122103322).
  Paragloboside => IV4Gala-nLc4-Cer. UDP-D-galactose + Paragloboside <=> UDP + IV4Gala-nLc4-Cer (R11375, EC 2.4.1.228). Catalysed by lactosylceramide 4-alpha-galactosyltransferase: A4galt (122123590).
  Paragloboside => PX2. UDP-N-acetyl-D-galactosamine + Paragloboside <=> UDP + PX2 (R11378, EC 2.4.1.79). Catalysed by galactosylgalactosylglucosylceramide beta-D-acetylgalactosaminyltransferase: B3galnt1 (122107279).
  Gal-TypeIIA glycolipid => Type IIIH glycolipid. GDP-L-fucose + Gal-TypeIIA glycolipid <=> GDP + Type IIIH glycolipid (R06031, EC 2.4.1.69). Catalysed by galactoside 2-L-fucosyltransferase 1/2: 122125587, Fut1, 122125806, 122125807, 122125827, 122125850.
  Type IIIH glycolipid => Type IIIA glycolipid. UDP-N-acetyl-D-galactosamine + Type IIIH glycolipid <=> UDP + Type IIIA glycolipid (R06197, EC 2.4.1.40). Catalysed by histo-blood group ABO system transferase: 122108875, 122108883, 122108982, 122109075, 122109078.
  nLc8Cer => (Gal)4 (Glc)1 (GlcNAc)3 (LFuc)1 (Cer)1. GDP-L-fucose + nLc8Cer <=> GDP + G00084 (R06039, EC 2.4.1.152, 2.4.1.65, 2.4.1.-). Catalysed by 4-galactosyl-N-acetylglucosaminide 3-alpha-L-fucosyltransferase: Fut9; galactoside alpha-1,3-fucosyltransferase 4: Fut4; galactoside alpha-1,3-fucosyltransferase 5: 122122711, 122122712, 122122713, 122122847.
  (Gal)4 (Glc)1 (GlcNAc)3 (LFuc)1 (Cer)1 => (Gal)4 (Glc)1 (GlcNAc)3 (LFuc)2 (Cer)1. GDP-L-fucose + G00084 <=> GDP + G00085 (R06222, EC 2.4.1.152, 2.4.1.65, 2.4.1.-). Catalysed by 4-galactosyl-N-acetylglucosaminide 3-alpha-L-fucosyltransferase: Fut9; galactoside alpha-1,3-fucosyltransferase 4: Fut4; galactoside alpha-1,3-fucosyltransferase 5: 122122711, 122122712, 122122713, 122122847.
  (Gal)4 (Glc)1 (GlcNAc)3 (LFuc)2 (Cer)1 => (Gal)4 (Glc)1 (GlcNAc)3 (LFuc)3 (Cer)1. GDP-L-fucose + G00085 <=> GDP + G00086 (R06224, EC 2.4.1.152, 2.4.1.65, 2.4.1.-). Catalysed by 4-galactosyl-N-acetylglucosaminide 3-alpha-L-fucosyltransferase: Fut9; galactoside alpha-1,3-fucosyltransferase 4: Fut4; galactoside alpha-1,3-fucosyltransferase 5: 122122711, 122122712, 122122713, 122122847.
  (Gal)4 (GalNAc)1 (Glc)1 (GlcNAc)2 (LFuc)1 (Cer)1 => (Gal)4 (GalNAc)1 (Glc)1 (GlcNAc)2 (LFuc)2 (Cer)1. GDP-L-fucose + G00073 <=> GDP + G00074 (R06041, EC 2.4.1.69). Catalysed by galactoside 2-L-fucosyltransferase 1/2: 122125587, Fut1, 122125806, 122125807, 122125827, 122125850.
  (Gal)4 (GalNAc)1 (Glc)1 (GlcNAc)2 (LFuc)2 (Cer)1 => Type IIIAb. UDP-N-acetyl-D-galactosamine + G00074 <=> UDP + Type IIIAb (R06191, EC 2.4.1.40). Catalysed by histo-blood group ABO system transferase: 122108875, 122108883, 122108982, 122109075, 122109078.
  GDP-L-fucose + iso-nLc8Cer <=> GDP + Monofucosyllactoisooctaosylceramide (R06085, EC 2.4.1.69). Catalysed by galactoside 2-L-fucosyltransferase 1/2: 122125587, Fut1, 122125806, 122125807, 122125827, 122125850.
  GDP-L-fucose + Monofucosyllactoisooctaosylceramide <=> GDP + G00079 (R06086, EC 2.4.1.69). Catalysed by galactoside 2-L-fucosyltransferase 1/2: 122125587, Fut1, 122125806, 122125807, 122125827, 122125850.
  GDP-L-fucose + iso-nLc8Cer <=> GDP + Monofucosyllactoisooctaosylceramide (R06089, EC 2.4.1.69). Catalysed by galactoside 2-L-fucosyltransferase 1/2: 122125587, Fut1, 122125806, 122125807, 122125827, 122125850.
  GDP-L-fucose + Monofucosyllactoisooctaosylceramide <=> GDP + G00079 (R06090, EC 2.4.1.69). Catalysed by galactoside 2-L-fucosyltransferase 1/2: 122125587, Fut1, 122125806, 122125807, 122125827, 122125850.

## Modules complete in this genome
  Glycosphingolipid biosynthesis, lacto-series, LacCer => Lc4Cer (M00070)
  Glycosphingolipid biosynthesis, neolacto-series, LacCer => nLc4Cer (M00071)
